Organism: Micromonas commoda
Source: MapMan bin assignment (PLAZA 5.0)

Genes assigned to this bin (1):
- MCO02G178

MapMan bin: Cell cycle organisation > mitosis and meiosis > meiotic recombination > DNA strand exchange > DMC1-recruitment protein (BRCA2)
Identifier: 13.3.5.4.2
Parent bin: Cell cycle organisation > mitosis and meiosis > meiotic recombination > DNA strand exchange
